# Two-component system - Candidatus Nitrotoga sp. AM1P
KEGG pathway nim02020
Organism: Candidatus Nitrotoga sp. AM1P (Prokaryotes > Bacteria > Betaproteobacteria > Nitrotoga)
Projected from a reference pathway through KEGG orthologs, so not all of it need apply to this organism.
Class: Environmental Information Processing > Signal transduction

Interactions and regulation (reference wiring, genes placed by orthology):
- Key: -> activation, -| inhibition, => induced expression, =| repressed expression, --- binding, -+- dissociation, ..> indirect effect, -/- lost interaction, ... state change.
- Orthophosphate is linked to phoR (relation type not given)
- phoR -> phoB (phosphorylation)
- Potassium cation is linked to W01_04890 [envZ] (relation type not given)
- W01_04890 [envZ] -> W01_04880 [ompR] (phosphorylation)
- Copper is linked to W01_10370 [cusS] (relation type not given)
- W01_10370 [cusS] -> W01_10380 [cusR] (phosphorylation)
- W01_10380 [cusR] => cusB; cusA
- Potassium cation -> kdpD
- kdpD -> kdpE (phosphorylation)
- kdpE => kdpA; kdpB; kdpC
- glnD -> glnK_3
- glnK_3 -> glnL
- glnL -> glnG (phosphorylation)
- Nitrogen is linked to glnL and fleS (relation type not given)
- fleS -> fleR (phosphorylation)
- pilS -> the complex of pilR + rpoN (phosphorylation)
- the complex of pilR + rpoN => pilE
- W01_02340 [glrK] -> the complex of yfhA + rpoN (phosphorylation)
- the complex of W01_26680 [pilJ] + W01_26690 [pilI] -> pilH (phosphorylation)
- the complex of cheA/W01_26460 [cheA] + W01_04090 [aer] group (W01_04090 [aer], W01_04030 [mcp], W01_04070 [mcp], W01_22580 [mcp]) + W01_04080 [cheW] -> cheY/W01_04040 [cheY]; cheB; W01_26420 [cheV]/W01_26430 [cheV] (phosphorylation)
- cheB -| W01_04090 [aer] group (demethylation)
- cheR -> W01_04090 [aer] group (methylation)
- W01_20250 [algZ] -> algR (phosphorylation)
- roxS -> roxR (phosphorylation)
- roxR => W01_00450 [CYC]/W01_19710 [CYC]; petA; petB; petC; ccoN; W01_19290 [ccoO]; cydB; cydA
- flgM -| fliA

Genes:
- phoR (W01_08040): phosphate regulon sensor histidine kinase PhoR [K07636; EC 2.7.13.3]
- phoB (W01_08030): phosphate regulon transcriptional regulatory protein PhoB [K07657]
- pstS_1 (W01_02180): phosphate-binding protein PstS [K02040]
- pstS_2 (W01_17990): phosphate ABC transporter substrate-binding protein [K02040]
- W01_04890: two-component sensor histidine kinase [K07638; EC 2.7.13.3]
- W01_04880: DNA-binding response regulator [K07659]
- W01_06170: serine protease [K04771; EC 3.4.21.107]
- W01_20050: hypothetical protein [K04771; EC 3.4.21.107]
- mdtA (W01_03710): multidrug efflux system, subunit A [K07799]
- mdtB (W01_03720): multidrug transport protein (RND family) [K07788]
- mdtC (W01_03730): multidrug efflux system, subunit C [K07789]
- W01_10370: two-component sensor histidine kinase [K07644; EC 2.7.13.3]
- W01_10380: DNA-binding response regulator [K07665]
- cusB (W01_17770): efflux RND transporter periplasmic adaptor subunit [K07798]
- cusA (W01_17780): efflux RND transporter permease subunit [K07787]
- flhD (W01_25920): flagellar transcriptional regulator FlhD [K02403]
- flhC (W01_25930): flagellar transcriptional regulator FlhC [K02402]
- fliC (W01_04380): flagellin [K02406]
- fliA (W01_02950): RNA polymerase sigma factor FliA [K02405]
- motC (W01_02940): flagellar motor protein [K02556]
- motA (W01_25940): flagellar motor protein MotA [K02556]
- kdpD (W01_05030): two-component sensor histidine kinase [K07646; EC 2.7.13.3]
- kdpE (W01_05040): DNA-binding response regulator [K07667]
- kdpA (W01_05000): potassium-transporting ATPase potassium-binding subunit [K01546]
- kdpB (W01_05010): potassium-transporting ATPase ATP-binding subunit [K01547; EC 7.2.2.6]
- kdpC (W01_05020): potassium-transporting ATPase KdpC subunit [K01548]
- W01_18620: hypothetical protein [K02313]
- W01_20250: hypothetical protein [K08082; EC 2.7.13.3]
- algR (W01_20260): DNA-binding response regulator [K08083]
- nxrA_1 (W01_12950): nitrite oxidoreductase, alpha subunit [K00370; EC 1.7.5.1, 1.7.99.-]
- nxrA_2 (W01_14030): nitrite oxidoreductase, alpha subunit [K00370; EC 1.7.5.1, 1.7.99.-]
- nxrA_3 (W01_16870): nitrite oxidoreductase, alpha subunit [K00370; EC 1.7.5.1, 1.7.99.-]
- nxrB_1 (W01_12940): nitrite oxidoreductase, beta subunit [K00371; EC 1.7.5.1, 1.7.99.-]
- nxrB_2 (W01_14020): nitrite oxidoreductase, beta subunit [K00371; EC 1.7.5.1, 1.7.99.-]
- nxrB_3 (W01_16860): nitrite oxidoreductase, beta subunit [K00371; EC 1.7.5.1, 1.7.99.-]
- W01_06190: DNA-binding response regulator [K07689]
- W01_25900: DNA-binding response regulator [K07689]
- glnD (W01_24080): bifunctional uridylyltransferase/uridylyl-removing enzyme [K00990; EC 2.7.7.59]
- glnK_3 (W01_11270): nitrogen regulatory protein P-II, for nitrogen assimilation by glutamine synthetase [K04751]
- glnL (W01_03850): sensory histidine kinase in two-component regulatory system [K07708; EC 2.7.13.3]
- glnG (W01_03860): fused DNA-binding response regulator in two-component regulatory system [K07712]
- fleS (W01_16470): putative sensor histidine kinase FleS [K13598; EC 2.7.13.3]
- fleR (W01_16480): two-component system response regulator with AtoS [K13599]
- pilS (W01_17240): sensor protein PilS [K02668; EC 2.7.13.3]
- pilR (W01_17250): type 4 fimbriae expression regulatory protein PilR [K02667]
- rpoN (W01_18830): RNA polymerase sigma-54 factor [K03092]
- pilE (W01_26760): prepilin-type N-terminal cleavage/methylation domain-containing protein [K02650]
- W01_02340: sensor histidine kinase [K07711; EC 2.7.13.3]
- yfhA (W01_02320): two-component system response regulator GlrR [K07715]
- cheR (W01_04100): chemotaxis protein methyltransferase CheR [K00575; EC 2.1.1.80]
- W01_04030: methyl-accepting chemotaxis protein [K03406]
- W01_04070: methyl-accepting chemotaxis protein [K03406]
- W01_22580: methyl-accepting chemotaxis protein [K03406]
- W01_04090: methyl-accepting chemotaxis protein [K03776]
- W01_04080: chemotaxis protein CheW [K03408]
- cheA (W01_04060): chemotaxis protein CheA [K03407; EC 2.7.13.3]
- W01_26460: hypothetical protein [K03407; EC 2.7.13.3]
- W01_04040: two-component system response regulator [K03413]
- cheY (W01_26440): two-component system response regulator [K03413]
- cheB (W01_04120): chemotaxis response regulator protein-glutamate methylesterase CheB [K03412; EC 3.1.1.61, 3.5.1.44]
- W01_26420: chemotaxis protein CheV [K03415]
- W01_26430: chemotaxis protein CheW [K03415]
- W01_26680: hypothetical protein [K02660]
- W01_26690: hypothetical protein [K02659]
- pilH (W01_26700): response regulator [K02658]
- W01_13100: response regulator [K11443]
- roxS (W01_07160): two-component sensor histidine kinase [K15011; EC 2.7.13.3]
- roxR (W01_07150): DNA-binding response regulator [K15012]
- petA (W01_11800): ubiquinol-cytochrome c reductase iron-sulfur subunit [K00411; EC 7.1.1.8]
- petB (W01_11790): cytochrome b [K00412]
- petC (W01_11780): cytochrome c [K00413]
- W01_00450: hypothetical protein [K08738]
- W01_19710: hypothetical protein [K08738]
- ccoN (W01_19280): cytochrome c oxidase cbb3-type, subunit I [K00404; EC 7.1.1.9]
- W01_19290: hypothetical protein [K00405]
- cydB (W01_00420): cytochrome bd ubiquinol oxidase, subunit I [K00425; EC 7.1.1.7]
- cydA (W01_00410): cytochrome bd ubiquinol oxidase, subunit II [K00426; EC 7.1.1.7]
- W01_08150: hypothetical protein [K01991]
- ptpA (W01_09630): phosphotyrosine protein phosphatase [K25307; EC 3.1.3.48]
- W01_08200: UDP-N-acetylglucosamine 2-epimerase (non-hydrolyzing) [K01791; EC 5.1.3.14]
- fecI_1 (W01_01720): RNA polymerase, sigma 19 factor KpLE2 phage-like element [K23514]
- fecI_2 (W01_08890): RNA polymerase, sigma 19 factor KpLE2 phage-like element [K23514]
- W01_01710: iron uptake regulator [K07165]
- fecR (W01_08900): FecR family protein [K07165]
- flgM (W01_01060): anti-sigma 28 factor FlgM [K02398]
